Organism: Carlito syrichta. Proteins placed by automatic annotation (unreviewed entries).

Sub-pathway: L-citrulline from L-ornithine and carbamoyl phosphate
Step 1 of 1: ornithine carbamoyltransferase (EC 2.1.3.3). Genes: LOC103253437 (A0A1U7TAF2)
  carbamoyl phosphate + L-ornithine = L-citrulline + phosphate + H(+) [RHEA:19513]

Sub-pathway: (N(omega)-L-arginino)succinate from L-aspartate and L-citrulline
Step 1 of 1: argininosuccinate synthase (EC 6.3.4.5). Genes: LOC103263043 (A0A3Q0E5Y8)
  L-citrulline + L-aspartate + ATP = 2-(N(omega)-L-arginino)succinate + AMP + diphosphate + H(+) [RHEA:10932]

Sub-pathway: L-arginine and fumarate from (N(omega)-L-arginino)succinate
Step 1 of 1: argininosuccinate lyase (EC 4.3.2.1). Genes: ASL (A0A1U7TD94)
  2-(N(omega)-L-arginino)succinate = fumarate + L-arginine [RHEA:24020]

Sub-pathway: L-ornithine and urea from L-arginine
Step 1 of 1: arginase (EC 3.5.3.1). Genes: ARG2 (A0A1U7TDY9), ARG1 (A0A1U7UCT2)
  L-arginine + H2O = urea + L-ornithine [RHEA:20569]

Not placed at a step:
Other members. Genes: ASS1 (A0A1U7SRM8)

Pathway: urea cycle (nitrogen metabolism) in Carlito syrichta.
